Organism: Bifidobacterium callimiconis. Proteins placed by automatic annotation (unreviewed entries).

Sub-pathway: D-ribose 5-phosphate from beta-D-ribopyranose
Step 2 of 2: ribokinase (EC 2.7.1.15). Genes: rbsK (D2E23_1404, A0A430FD26)
  D-ribose + ATP = D-ribose 5-phosphate + ADP + H(+) [RHEA:13697]

Pathway: D-ribose degradation (carbohydrate metabolism) in Bifidobacterium callimiconis.
